Organism: Homo sapiens
Evidence: text mining, prediction, high-throughput screens or automatic expansion of pathway diagrams; not curated as such by hand

Text-mined or predicted regulation:
1. CTCF (Transcriptional repressor CTCF) regulates transcription of [this gene product] [PAZAR, DoRothEA confidence D; PMID 20219941]
2. E2F4 (Transcription factor E2F4) regulates transcription of [this gene product] [ARACNe-GTEx, PAZAR, DoRothEA confidence D; PMID 21247883]
3. ETS1 (Protein C-ets-1) regulates transcription of [this gene product] [PAZAR, DoRothEA confidence D; PMID 20019798]
4. HNF4A (Hepatocyte nuclear factor 4-alpha) regulates transcription of [this gene product] [PAZAR, DoRothEA confidence D; PMID 21646355]
5. Transcription factors without a cited paper, each regulates transcription of [this gene product]: FOXP1 [HOCOMOCO, PAZAR, DoRothEA confidence C]; GABPA, MYC, SETDB1, TAF1 [ENCODE-proximal]; NR2C2 [ENCODE-proximal, HOCOMOCO, ReMap, DoRothEA confidence C]

Target: MRPL20
Identifier: Q9BYC9
Protein name: Large ribosomal subunit protein bL20m